Citric acid cycle in Paeniclostridium sordellii MGYG HGUT 00157
Subsystem of AGORA2 Paeniclostridium sordellii MGYG HGUT 00157, a genome-scale metabolic model of Paeniclostridium sordellii MGYG HGUT 00157, version 2.01. It holds 12 reactions and 11 genes.
Reactions are grouped by the subsystem they have in other AGORA2 strains.

- CO2 + Reduced ferredoxin + Succinyl-CoA → 2-Oxoglutarate + CoA + Oxidized ferredoxin + H+ in the cytoplasm. 2-oxoglutarate synthase (irreversible), encoded by Paeniclostridium_sordellii_MGYG_HGUT_00157__.RAST.CDS.791 or Paeniclostridium_sordellii_MGYG_HGUT_00157__.RAST.CDS.2989 or Paeniclostridium_sordellii_MGYG_HGUT_00157__.RAST.CDS.2991 or Paeniclostridium_sordellii_MGYG_HGUT_00157__.RAST.CDS.793 or Paeniclostridium_sordellii_MGYG_HGUT_00157__.RAST.CDS.792 or Paeniclostridium_sordellii_MGYG_HGUT_00157__.RAST.CDS.2990 or Paeniclostridium_sordellii_MGYG_HGUT_00157__.RAST.CDS.790 or Paeniclostridium_sordellii_MGYG_HGUT_00157__.RAST.CDS.2988.
- FADH2 + Ubiquinone-8 ⇌ FAD + Ubiquinol-8 in the cytoplasm. succinate dehyrdogenase (EC 1.3.99.1), no gene assigned. MetaNetX MNXR84240.
- Citrate ⇌ Isocitrate in the cytoplasm. Aconitase (EC 4.2.1.3), no gene assigned. Rhea 10339; KEGG R01324; MetaNetX MNXR95384.
- Isocitrate + NADP+ → 2-Oxoglutarate + CO2 + NADPH in the cytoplasm. Isocitrate Dehydrogenase (NADP) (EC 1.1.1.42), no gene assigned.
- Acetyl-CoA + H2O + Oxaloacetate → Citrate + CoA + H+ in the cytoplasm. citrate synthase (EC 2.3.3.1, 2.3.3.16, 2.3.3.3), no gene assigned.
- 2-Demethylmenaquinol 8 + Fumarate → 2-Demethylmenaquinone 8 + Succinate in the cytoplasm. fumarate reductase (EC 1.3.99.1), no gene assigned. MetaNetX MNXR69006.
- FAD + Succinate ⇌ FADH2 + Fumarate in the cytoplasm. succinate dehydrogenase (EC 1.3.5.2), no gene assigned. MetaNetX MNXR82874.
- Fumarate + Ubiquinol-8 → Ubiquinone-8 + Succinate in the cytoplasm. fumarate reductase (EC 1.3.99.1), no gene assigned.
- Ubiquinone-8 + Succinate → Fumarate + Ubiquinol-8 in the cytoplasm. succinate dehydrogenase (irreversible) (EC 1.3.5.2), no gene assigned. MetaNetX MNXR69008.
- Fumarate + H2O ⇌ L-malate in the cytoplasm. Fumarase (EC 4.2.1.2), encoded by Paeniclostridium_sordellii_MGYG_HGUT_00157__.RAST.CDS.930 or Paeniclostridium_sordellii_MGYG_HGUT_00157__.RAST.CDS.931. Rhea 12463; KEGG R01082; MetaNetX MNXR99705.
- L-malate + NAD+ ⇌ H+ + NADH + Oxaloacetate in the cytoplasm. Malate Dehydrogenase (EC 1.1.1.299, 1.1.1.37), no gene assigned. Rhea 21435; KEGG R00342; MetaNetX MNXR101439.
- ATP + Oxaloacetate ⇌ ADP + CO2 + Phosphoenolpyruvate in the cytoplasm. phosphoenolpyruvate carboxykinase (EC 4.1.1.49), encoded by Paeniclostridium_sordellii_MGYG_HGUT_00157__.RAST.CDS.1784. MetaNetX MNXR4383.

Genes: Paeniclostridium_sordellii_MGYG_HGUT_00157__.RAST.CDS.930, Paeniclostridium_sordellii_MGYG_HGUT_00157__.RAST.CDS.931, Paeniclostridium_sordellii_MGYG_HGUT_00157__.RAST.CDS.791, Paeniclostridium_sordellii_MGYG_HGUT_00157__.RAST.CDS.2989, Paeniclostridium_sordellii_MGYG_HGUT_00157__.RAST.CDS.2991, Paeniclostridium_sordellii_MGYG_HGUT_00157__.RAST.CDS.793, Paeniclostridium_sordellii_MGYG_HGUT_00157__.RAST.CDS.792, Paeniclostridium_sordellii_MGYG_HGUT_00157__.RAST.CDS.2990, Paeniclostridium_sordellii_MGYG_HGUT_00157__.RAST.CDS.790, Paeniclostridium_sordellii_MGYG_HGUT_00157__.RAST.CDS.2988, Paeniclostridium_sordellii_MGYG_HGUT_00157__.RAST.CDS.1784